# RNA biosynthesis > organelle machinery > RNA polymerase activities > plastid-encoded RNA polymerase (PEP) complex > essential co-factor components > component PAP5/TAC12

Organism: Miscanthus sinensis
Source: MapMan bin assignment (PLAZA 5.0)

Genes assigned to this bin (2):
- Misin05G284900
- Misin06G276000

Identifier: 15.6.1.2.2.5
Parent bin: RNA biosynthesis > organelle machinery > RNA polymerase activities > plastid-encoded RNA polymerase (PEP) complex > essential co-factor components
